One subsystem of EMBL GEMs Sulfitobacter noctilucicola NB 77, a genome-scale metabolic model of Sulfitobacter noctilucicola NB 77: 23 reactions and 24 genes.
The model file names no subsystems; reactions are grouped by the subsystem or pathway that their identifiers have in BiGG, VMH, KEGG or MetaCyc, so a group may be only a fragment of its pathway.

- L-Aspartate + GTP + IMP -> N6-(1,2-Dicarboxyethyl)-AMP + GDP + 2 H+ + Phosphate in the cytosol. Adenylosuccinate synthase (EC 6.3.4.4), encoded by WP_025056804.1.
- N6-(1,2-Dicarboxyethyl)-AMP <-> AMP + Fumarate in the cytosol. Adenylsuccinate lyase (EC 4.3.2.2), encoded by WP_025056527.1.
- (S)-2-[5-Amino-1-(5-phospho-D-ribosyl)imidazole-4-carboxamido]succinate <-> 5-Amino-1-(5-Phospho-D-ribosyl)imidazole-4-carboxamide + Fumarate in the cytosol. Adenylosuccinate lyase (EC 4.3.2.2), encoded by WP_025056527.1.
- 10-Formyltetrahydrofolate + 5-Amino-1-(5-Phospho-D-ribosyl)imidazole-4-carboxamide <-> 5-Formamido-1-(5-phospho-D-ribosyl)imidazole-4-carboxamide + 5,6,7,8-Tetrahydrofolate in the cytosol. Phosphoribosylaminoimidazolecarboxamide formyltransferase (EC 2.1.2.3), encoded by WP_025055608.1.
- H2O + IMP <-> 5-Formamido-1-(5-phospho-D-ribosyl)imidazole-4-carboxamide in the cytosol. IMP cyclohydrolase (EC 3.5.4.10), encoded by WP_025055608.1.
- 10-Formyltetrahydrofolate + N1-(5-Phospho-D-ribosyl)glycinamide <-> N2-Formyl-N1-(5-phospho-D-ribosyl)glycinamide + H+ + 5,6,7,8-Tetrahydrofolate in the cytosol. Phosphoribosylglycinamide formyltransferase (EC 2.1.2.2), encoded by WP_025057251.1.
- ATP + N2-Formyl-N1-(5-phospho-D-ribosyl)glycinamide + L-Glutamine + H2O -> ADP + 2-(Formamido)-N1-(5-phospho-D-ribosyl)acetamidine + L-Glutamate + H+ + Phosphate in the cytosol. Phosphoribosylformylglycinamidine synthase (EC 6.3.5.3), encoded by WP_025057088.1 or WP_025057266.1.
- ATP + 2-(Formamido)-N1-(5-phospho-D-ribosyl)acetamidine -> ADP + 5-amino-1-(5-phospho-D-ribosyl)imidazole + 2 H+ + Phosphate in the cytosol. Phosphoribosylaminoimidazole synthase (EC 6.3.3.1), encoded by WP_025057250.1.
- 5-amino-1-(5-phospho-D-ribosyl)imidazole + ATP + Bicarbonate -> 5-phosphoribosyl-5-carboxyaminoimidazole + ADP + H+ + Phosphate in the cytosol. Phosphoribosylaminoimidazole carboxylase (EC 6.3.4.18), encoded by WP_025054512.1.
- 5-amino-1-(5-phospho-D-ribosyl)imidazole-4-carboxylate <-> 5-phosphoribosyl-5-carboxyaminoimidazole in the cytosol. Phosphoribosylaminoimidazole carboxylase (mutase rxn) (EC 5.4.99.18), encoded by WP_037969384.1.
- L-Aspartate + Carbamoyl phosphate -> N-Carbamoyl-L-aspartate + H+ + Phosphate in the cytosol. Aspartate carbamoyltransferase (EC 2.1.3.2), encoded by WP_025054594.1.
- (S)-Dihydroorotate + H2O <-> N-Carbamoyl-L-aspartate + H+ in the cytosol. Dihydroorotase (EC 3.5.2.3), encoded by WP_025054597.1 or WP_025056580.1 or WP_025057079.1.
- ATP + L-Glutamine + H2O + UTP -> ADP + CTP + L-Glutamate + 2 H+ + Phosphate in the cytosol. CTP synthase (glutamine) (EC 6.3.4.2), encoded by WP_025056798.1.
- (S)-Dihydroorotate + O2 -> Hydrogen peroxide + Orotate in the cytosol. Dihydoorotic acid dehydrogenase  irreversible (EC 1.3.99.11), no gene assigned.
- Orotidine 5'-phosphate + Diphosphate <-> Orotate + 5-Phospho-alpha-D-ribose 1-diphosphate in the cytosol. Orotate phosphoribosyltransferase (EC 2.4.2.10), encoded by WP_025057078.1.
- L-Glutamine + H2O + 5-Phospho-alpha-D-ribose 1-diphosphate -> L-Glutamate + Diphosphate + 5-Phospho-beta-D-ribosylamine in the cytosol. Glutamine phosphoribosyldiphosphate amidotransferase (EC 2.4.2.14), encoded by WP_025053769.1 or WP_025057069.1.
- ATP + Glycine + 5-Phospho-beta-D-ribosylamine <-> ADP + N1-(5-Phospho-D-ribosyl)glycinamide + H+ + Phosphate in the cytosol. Phosphoribosylglycinamide synthase (EC 6.3.4.13), encoded by WP_025056874.1 or WP_025057250.1.
- H2O + IMP + NAD+ -> H+ + NADH + Xanthosine 5'-phosphate in the cytosol. IMP dehydrogenase (EC 1.1.1.205), encoded by WP_025057403.1.
- ATP + Ammonium + Xanthosine 5'-phosphate -> AMP + GMP + 2 H+ + Diphosphate in the cytosol. GMP synthase (EC 6.3.5.2), encoded by WP_081780735.1.
- DATP + GMP <-> DADP + GDP in the cytosol. Guanylate kinase  GMPdATP (EC 2.7.4.8), encoded by WP_025057330.1.
- ATP + L-Glutamine + H2O + Xanthosine 5'-phosphate -> AMP + L-Glutamate + GMP + 2 H+ + Diphosphate in the cytosol. GMP synthase (EC 6.3.5.2), encoded by WP_025057472.1 or WP_081780735.1.
- H+ + Orotidine 5'-phosphate -> CO2 + UMP in the cytosol. Orotidine-5'-phosphate decarboxylase (EC 4.1.1.23), encoded by WP_025055654.1.
- 5-amino-1-(5-phospho-D-ribosyl)imidazole-4-carboxylate + L-Aspartate + ATP -> (S)-2-[5-Amino-1-(5-phospho-D-ribosyl)imidazole-4-carboxamido]succinate + ADP + H+ + Phosphate in the cytosol. Phosphoribosylaminoimidazolesuccinocarboxamide synthase (EC 6.3.2.6), encoded by WP_025057264.1.

Subsystem: Purine and Pyrimidine Biosynthesis